Vesicle trafficking > Golgi-ER retrograde trafficking > vesicle tethering > COG tethering complex > component COG7
Allium sativum, MapMan bin assignment (PLAZA 5.0)

Identifier: 22.2.3.1.7
Parent bin: Vesicle trafficking > Golgi-ER retrograde trafficking > vesicle tethering > COG tethering complex

Genes assigned to this bin (1):
- Asa2G05426
